Peptide metabolism in Bifidobacterium longum BG7
Subsystem of AGORA2 Bifidobacterium longum BG7, a genome-scale metabolic model of Bifidobacterium longum BG7, version 2.01. It holds 18 reactions and 3 genes.

1. Hydrolysis of L-alanyl-L-aspartate, EC 3.4.11.23
   L-alanyl-L-aspartate + H2O ⇌ L-alanine + L-aspartate  (cytosol)
   Genes: Bifidobacterium_longum_BG7__.RAST.CDS.1662 or Bifidobacterium_longum_BG7__.RAST.CDS.520 or Bifidobacterium_longum_BG7__.RAST.CDS.576 or Bifidobacterium_longum_BG7__.RAST.CDS.576

2. Hydrolysis of L-alanyl-L-glutamine, EC 3.4.11.23
   L-alanyl-L-glutamine + H2O ⇌ L-alanine + L-glutamine  (cytosol)
   Genes: Bifidobacterium_longum_BG7__.RAST.CDS.1662 or Bifidobacterium_longum_BG7__.RAST.CDS.520 or Bifidobacterium_longum_BG7__.RAST.CDS.576 or Bifidobacterium_longum_BG7__.RAST.CDS.576

3. Hydrolysis of L-alanyl-L-glutamate, EC 3.4.11.23
   L-alanyl-L-glutamate + H2O ⇌ L-alanine + L-glutamate  (cytosol)
   Genes: Bifidobacterium_longum_BG7__.RAST.CDS.1662 or Bifidobacterium_longum_BG7__.RAST.CDS.520 or Bifidobacterium_longum_BG7__.RAST.CDS.576 or Bifidobacterium_longum_BG7__.RAST.CDS.576

4. Hydrolysis of L-alanylglycine, EC 3.4.11.23
   L-alanylglycine + H2O ⇌ L-alanine + Glycine  (cytosol)
   Genes: Bifidobacterium_longum_BG7__.RAST.CDS.1662 or Bifidobacterium_longum_BG7__.RAST.CDS.520 or Bifidobacterium_longum_BG7__.RAST.CDS.576 or Bifidobacterium_longum_BG7__.RAST.CDS.576

5. Hydrolysis of L-alanyl-L-histidine, EC 3.4.11.23
   L-alanyl-L-histidine + H2O ⇌ L-alanine + L-histidine  (cytosol)
   Genes: Bifidobacterium_longum_BG7__.RAST.CDS.1662 or Bifidobacterium_longum_BG7__.RAST.CDS.520 or Bifidobacterium_longum_BG7__.RAST.CDS.576 or Bifidobacterium_longum_BG7__.RAST.CDS.576

6. Hydrolysis of L-alanyl-L-leucine, EC 3.4.11.23
   L-alanyl-L-leucine + H2O ⇌ L-alanine + L-leucine  (cytosol)
   Genes: Bifidobacterium_longum_BG7__.RAST.CDS.1662 or Bifidobacterium_longum_BG7__.RAST.CDS.520 or Bifidobacterium_longum_BG7__.RAST.CDS.576 or Bifidobacterium_longum_BG7__.RAST.CDS.576

7. Hydrolysis of L-alanyl-L-threonine, EC 3.4.11.23
   L-alanyl-L-threonine + H2O ⇌ L-alanine + L-threonine  (cytosol)
   Genes: Bifidobacterium_longum_BG7__.RAST.CDS.1662 or Bifidobacterium_longum_BG7__.RAST.CDS.520 or Bifidobacterium_longum_BG7__.RAST.CDS.576 or Bifidobacterium_longum_BG7__.RAST.CDS.576

8. Hydrolysis of L-methionyl-L-alanine, EC 3.4.11.23
   H2O + L-methionyl-L-alanine ⇌ L-alanine + L-methionine  (cytosol)
   Genes: Bifidobacterium_longum_BG7__.RAST.CDS.1662 or Bifidobacterium_longum_BG7__.RAST.CDS.520 or Bifidobacterium_longum_BG7__.RAST.CDS.576 or Bifidobacterium_longum_BG7__.RAST.CDS.576

9. Hydrolysis of Glycyl-L-methionine, EC 3.4.11.23
   Glycyl-L-methionine + H2O ⇌ Glycine + L-methionine  (cytosol)
   Genes: Bifidobacterium_longum_BG7__.RAST.CDS.1662 or Bifidobacterium_longum_BG7__.RAST.CDS.520 or Bifidobacterium_longum_BG7__.RAST.CDS.576 or Bifidobacterium_longum_BG7__.RAST.CDS.576

10. Hydrolysis of Glycyl-L-asparagine, EC 3.4.11.23
   Glycyl-L-asparagine + H2O ⇌ L-asparagine + Glycine  (cytosol)
   Genes: Bifidobacterium_longum_BG7__.RAST.CDS.1662 or Bifidobacterium_longum_BG7__.RAST.CDS.520 or Bifidobacterium_longum_BG7__.RAST.CDS.576 or Bifidobacterium_longum_BG7__.RAST.CDS.576

11. Hydrolysis of Glycyl-L-aspartate, EC 3.4.11.23
   Glycyl-L-aspartate + H2O ⇌ L-aspartate + Glycine  (cytosol)
   Genes: Bifidobacterium_longum_BG7__.RAST.CDS.1662 or Bifidobacterium_longum_BG7__.RAST.CDS.520 or Bifidobacterium_longum_BG7__.RAST.CDS.576 or Bifidobacterium_longum_BG7__.RAST.CDS.576

12. Hydrolysis of Glycyl-L-glutamine, EC 3.4.11.23
   Glycyl-L-glutamine + H2O ⇌ L-glutamine + Glycine  (cytosol)
   Genes: Bifidobacterium_longum_BG7__.RAST.CDS.1662 or Bifidobacterium_longum_BG7__.RAST.CDS.520 or Bifidobacterium_longum_BG7__.RAST.CDS.576 or Bifidobacterium_longum_BG7__.RAST.CDS.576

13. Hydrolysis of Glycyl-L-glutamate, EC 3.4.11.23
   Glycyl-L-glutamate + H2O ⇌ L-glutamate + Glycine  (cytosol)
   Genes: Bifidobacterium_longum_BG7__.RAST.CDS.1662 or Bifidobacterium_longum_BG7__.RAST.CDS.520 or Bifidobacterium_longum_BG7__.RAST.CDS.576 or Bifidobacterium_longum_BG7__.RAST.CDS.576

14. Hydrolysis of Glycylleucine, EC 3.4.11.2
   Glycylleucine + H2O ⇌ Glycine + L-leucine  (cytosol)
   Genes: Bifidobacterium_longum_BG7__.RAST.CDS.1662 or Bifidobacterium_longum_BG7__.RAST.CDS.520 or Bifidobacterium_longum_BG7__.RAST.CDS.576 or Bifidobacterium_longum_BG7__.RAST.CDS.576

15. Hydrolysis of Glycylphenylalanine, EC 3.4.11.2
   Glycylphenylalanine + H2O ⇌ Glycine + L-phenylalanine  (cytosol)
   Genes: Bifidobacterium_longum_BG7__.RAST.CDS.1662 or Bifidobacterium_longum_BG7__.RAST.CDS.520 or Bifidobacterium_longum_BG7__.RAST.CDS.576 or Bifidobacterium_longum_BG7__.RAST.CDS.576

16. Hydrolysis of Prolylglycine, EC 3.4.13.18
   Glycylproline + H2O ⇌ Glycine + L-proline  (cytosol)
   Genes: Bifidobacterium_longum_BG7__.RAST.CDS.1662 or Bifidobacterium_longum_BG7__.RAST.CDS.520 or Bifidobacterium_longum_BG7__.RAST.CDS.576 or Bifidobacterium_longum_BG7__.RAST.CDS.576

17. Hydrolysis of Glycyl-L-tyrosine, EC 3.4.11.23
   Glycyl-L-tyrosine + H2O ⇌ Glycine + L-tyrosine  (cytosol)
   Genes: Bifidobacterium_longum_BG7__.RAST.CDS.1662 or Bifidobacterium_longum_BG7__.RAST.CDS.520 or Bifidobacterium_longum_BG7__.RAST.CDS.576 or Bifidobacterium_longum_BG7__.RAST.CDS.576

18. Gly-Cys aminopeptidase
   Gly-Cys + H2O → L-cysteine + Glycine  (cytosol)
   Genes: Bifidobacterium_longum_BG7__.RAST.CDS.1662 or Bifidobacterium_longum_BG7__.RAST.CDS.520 or Bifidobacterium_longum_BG7__.RAST.CDS.576 or Bifidobacterium_longum_BG7__.RAST.CDS.576

Genes: Bifidobacterium_longum_BG7__.RAST.CDS.1662, Bifidobacterium_longum_BG7__.RAST.CDS.520, Bifidobacterium_longum_BG7__.RAST.CDS.576